Protein translocation > mitochondrion > outer mitochondrion membrane TOM translocation system > receptor component Tom22
Glycine max, MapMan bin assignment (MapMan store resource 533)

Identifier: 23.2.1.2
Parent bin: Protein translocation > mitochondrion > outer mitochondrion membrane TOM translocation system

Genes assigned to this bin (6):
- LOC100817833 (mitochondrial import receptor subunit TOM9-2)
- glyma.18g219400
- LOC100784213 (mitochondrial import receptor subunit TOM9-2)
- LOC100792157 (mitochondrial import receptor subunit TOM9-2)
- LOC106797833 (mitochondrial import receptor subunit TOM9-2)
- LOC100796059 (mitochondrial import receptor subunit TOM9-2)
